Organism: Mycolicibacterium iranicum. Proteins placed by automatic annotation (unreviewed entries).

Sub-pathway: glycine from L-serine
Step 1 of 1: glycine hydroxymethyltransferase (EC 2.1.2.1). Genes: glyA (FHR72_004711, A0A839QEJ5)
  (6R)-5,10-methylene-5,6,7,8-tetrahydrofolate + glycine + H2O = (6S)-5,6,7,8-tetrahydrofolate + L-serine [RHEA:15481]

Pathway: glycine biosynthesis (amino-acid biosynthesis) in Mycolicibacterium iranicum.
